NAD(+) biosynthesis in Chryseobacterium aquifrigidense

Class: Cofactor biosynthesis. Proteins placed by automatic annotation (unreviewed entries).

Sub-pathway: iminoaspartate from L-aspartate (oxidase route)
Step 1 of 1: L-aspartate oxidase (EC 1.4.3.16). Genes: FB551_3593 (A0A543EC82)
  L-aspartate + O2 = iminosuccinate + H2O2 [RHEA:25876]

Sub-pathway: nicotinate D-ribonucleotide from nicotinate
Step 1 of 1: nicotinate phosphoribosyltransferase (EC 6.3.4.21). Genes: pncB (FB551_3720, A0A543ECJ5)
  5-phospho-alpha-D-ribose 1-diphosphate + nicotinate + ATP + H2O = nicotinate beta-D-ribonucleotide + ADP + phosphate + diphosphate [RHEA:36163]

Sub-pathway: deamido-NAD(+) from nicotinate D-ribonucleotide
Step 1 of 1: nicotinate-nucleotide adenylyltransferase (EC 2.7.7.18). Genes: nadD (FB551_3795, A0A543ECY5)
  nicotinate beta-D-ribonucleotide + ATP + H(+) = deamido-NAD(+) + diphosphate [RHEA:22860]

Sub-pathway: NAD(+) from deamido-NAD(+) (ammonia route)
Step 1 of 1: NAD(+) synthase (EC 6.3.1.5). Genes: FB551_2449 (A0A543EMI1)
  deamido-NAD(+) + NH4(+) + ATP = AMP + diphosphate + NAD(+) + H(+) [RHEA:21188]

Sub-pathway: quinolinate from iminoaspartate
Step 1 of 1: quinolinate synthase (EC 2.5.1.72). Genes: nadA (FB551_2812, A0A543ENB2)
  iminosuccinate + dihydroxyacetone phosphate = quinolinate + phosphate + 2 H2O + H(+) [RHEA:25888]

Not placed at a step:
Other members. Genes: FB551_3592 (A0A543ECA6)
